RNA polymerase - Molothrus aeneus (bronzed cowbird)
KEGG pathway maen03020
Organism: Molothrus aeneus (bronzed cowbird) (Eukaryotes > Animals > Birds > Passeriformes)
Projected from a reference pathway through KEGG orthologs, so not all of it need apply to this organism.
Only part of this genome's gene assignments is listed here.
Class: Genetic Information Processing > Transcription

## Genes
  POLR1B (136555162): DNA-directed RNA polymerase I subunit RPA2 [K03002; EC 2.7.7.6]
  POLR1F (136559192): DNA-directed RNA polymerase I subunit RPA43 [K03004]
  POLR1E (136568794): DNA-directed RNA polymerase I subunit RPA49 [K03005]
  POLR2A (136569939): DNA-directed RNA polymerase II subunit RPB1 [K03006; EC 2.7.7.6]
  POLR2L (136557869): DNA-directed RNA polymerases I, II, and III subunit RPABC5 [K03007]
  POLR2J (136565080): DNA-directed RNA polymerase II subunit RPB11 [K03008]
  POLR2K (136555095): DNA-directed RNA polymerases I, II, and III subunit RPABC4 [K03009]
  POLR2E (136567032): DNA-directed RNA polymerases I, II, and III subunit RPABC1 [K03013]
  POLR2F (136557309): DNA-directed RNA polymerases I, II, and III subunit RPABC2 [K03014]
  POLR2H (136560699): DNA-directed RNA polymerases I, II, and III subunit RPABC3 [K03016]
  POLR3K (136563629): DNA-directed RNA polymerase III subunit RPC11 [K03019]
  136562553: DNA-directed RNA polymerases I and III subunit RPAC2 [K03020]
  POLR3B (136556479): DNA-directed RNA polymerase III subunit RPC2 [K03021; EC 2.7.7.6]
  POLR3H (136556670): DNA-directed RNA polymerase III subunit RPC8 [K03022]
  POLR3F (136555194): DNA-directed RNA polymerase III subunit RPC6 [K03025]
  POLR1C (136555292): DNA-directed RNA polymerases I and III subunit RPAC1 [K03027]
  POLR3E (136563319): DNA-directed RNA polymerase III subunit RPC5 [K14721]
  CRCP (136564998): DNA-directed RNA polymerase III subunit RPC9 [K25304]
